(R)-pantothenate biosynthesis in Flavobacterium reichenbachii

Class: Cofactor biosynthesis. Proteins placed by automatic annotation (unreviewed entries).

Sub-pathway: (R)-pantoate from 3-methyl-2-oxobutanoate
Step 1 of 2: 3-methyl-2-oxobutanoate hydroxymethyltransferase (EC 2.1.2.11). Genes: panB (IW19_07930, A0A085ZLY4)
  (6R)-5,10-methylene-5,6,7,8-tetrahydrofolate + 3-methyl-2-oxobutanoate + H2O = 2-dehydropantoate + (6S)-5,6,7,8-tetrahydrofolate [RHEA:11824]

Sub-pathway: beta-alanine from L-aspartate
Step 1 of 1: aspartate 1-decarboxylase (EC 4.1.1.11). Genes: panD (IW19_19665, A0A085ZT21)
  L-aspartate + H(+) = beta-alanine + CO2 [RHEA:19497]

Sub-pathway: (R)-pantothenate from (R)-pantoate and beta-alanine
Step 1 of 1: pantoate--beta-alanine ligase (AMP-forming) (EC 6.3.2.1). Genes: panC (IW19_19670, A0A085ZT22)
  (R)-pantoate + beta-alanine + ATP = (R)-pantothenate + AMP + diphosphate + H(+) [RHEA:10912]
